# Protein biosynthesis > ribosome biogenesis > small ribosomal subunit (SSU) > SSU processome > pre-40S ribosomal subunit nuclear export > export factor (Dim2)

Organism: Calamus simplicifolius
Source: MapMan bin assignment (PLAZA 5.0)

Genes assigned to this bin (1):
- CALSI_Maker00036838

Identifier: 17.1.3.2.2.2
Parent bin: Protein biosynthesis > ribosome biogenesis > small ribosomal subunit (SSU) > SSU processome > pre-40S ribosomal subunit nuclear export
